Peptidoglycan biosynthesis in Spiribacter salinus M19-40

Class: Cell wall biogenesis. Proteins placed by automatic annotation (unreviewed entries).

Member: D-alanine--D-alanine ligase (EC 6.3.2.4). Genes: ddl (SPISAL_06815, R4VLW6)
  2 D-alanine + ATP = D-alanyl-D-alanine + ADP + phosphate + H(+) [RHEA:11224]
Member: UDP-N-acetylmuramate dehydrogenase (EC 1.3.1.98). Genes: murB (SPISAL_06820, R4VPM9)
  UDP-N-acetyl-alpha-D-muramate + NADP(+) = UDP-N-acetyl-3-O-(1-carboxyvinyl)-alpha-D-glucosamine + NADPH + H(+) [RHEA:12248]
Member: UDP-N-acetylmuramoyl-L-alanine--D-glutamate ligase (EC 6.3.2.9). Genes: murD (SPISAL_06840, R4VLX2)
  UDP-N-acetyl-alpha-D-muramoyl-L-alanine + D-glutamate + ATP = UDP-N-acetyl-alpha-D-muramoyl-L-alanyl-D-glutamate + ADP + phosphate + H(+) [RHEA:16429]
Member: UDP-N-acetylglucosamine 1-carboxyvinyltransferase (EC 2.5.1.7). Genes: murA (SPISAL_06940, R4VLZ1)
  phosphoenolpyruvate + UDP-N-acetyl-alpha-D-glucosamine = UDP-N-acetyl-3-O-(1-carboxyvinyl)-alpha-D-glucosamine + phosphate [RHEA:18681]
Member: UDP-N-acetylmuramate--L-alanine ligase (EC 6.3.2.8). Genes: murC (SPISAL_06825, R4V6A2)
  UDP-N-acetyl-alpha-D-muramate + L-alanine + ATP = UDP-N-acetyl-alpha-D-muramoyl-L-alanine + ADP + phosphate + H(+) [RHEA:23372]
Member: UDP-N-acetylmuramoyl-L-alanyl-D-glutamate--2,6-diaminopimelate ligase (EC 6.3.2.13). Genes: murE (SPISAL_06855, R4V910)
  UDP-N-acetyl-alpha-D-muramoyl-L-alanyl-D-glutamate + meso-2,6-diaminopimelate + ATP = UDP-N-acetyl-alpha-D-muramoyl-L-alanyl-gamma-D-glutamyl-meso-2,6-diaminopimelate + ADP + phosphate + H(+) [RHEA:23676]
Member: peptidoglycan glycosyltransferase (EC 2.4.99.28). Genes: SPISAL_01400 (R4V2Z4), ftsW (SPISAL_06835, R4VGX2), mrdB (SPISAL_07145, R4VPU8)
  [GlcNAc-(1->4)-Mur2Ac(oyl-L-Ala-gamma-D-Glu-L-Lys-D-Ala-D-Ala)](n)-di-trans,octa-cis-undecaprenyl diphosphate + beta-D-GlcNAc-(1->4)-Mur2Ac(oyl-L-Ala-gamma-D-Glu-L-Lys-D-Ala-D-Ala)-di-trans,octa-cis-undecaprenyl diphosphate = [GlcNAc-(1->4)-Mur2Ac(oyl-L-Ala-gamma-D-Glu-L-Lys-D-Ala-D-Ala)](n+1)-di-trans,octa-cis-undecaprenyl diphosphate + di-trans,octa-cis-undecaprenyl diphosphate + H(+) [RHEA:23708]
Member: UDP-N-acetylmuramoyl-tripeptide--D-alanyl-D-alanine ligase (EC 6.3.2.10). Genes: murF (SPISAL_06850, R4V6A7)
  D-alanyl-D-alanine + UDP-N-acetyl-alpha-D-muramoyl-L-alanyl-gamma-D-glutamyl-meso-2,6-diaminopimelate + ATP = UDP-N-acetyl-alpha-D-muramoyl-L-alanyl-gamma-D-glutamyl-meso-2,6-diaminopimeloyl-D-alanyl-D-alanine + ADP + phosphate + H(+) [RHEA:28374]
Member: phospho-N-acetylmuramoyl-pentapeptide-transferase (EC 2.7.8.13). Genes: mraY (SPISAL_06845, R4VPN6)
  UDP-N-acetyl-alpha-D-muramoyl-L-alanyl-gamma-D-glutamyl-meso-2,6-diaminopimeloyl-D-alanyl-D-alanine + di-trans,octa-cis-undecaprenyl phosphate = di-trans,octa-cis-undecaprenyl diphospho-N-acetyl-alpha-D-muramoyl-L-alanyl-D-glutamyl-meso-2,6-diaminopimeloyl-D-alanyl-D-alanine + UMP [RHEA:28386]
Member: undecaprenyldiphospho-muramoylpentapeptide beta-N-acetylglucosaminyltransferase (EC 2.4.1.227). Genes: murG (SPISAL_06830, R4V904)
  di-trans,octa-cis-undecaprenyl diphospho-N-acetyl-alpha-D-muramoyl-L-alanyl-D-glutamyl-meso-2,6-diaminopimeloyl-D-alanyl-D-alanine + UDP-N-acetyl-alpha-D-glucosamine = di-trans,octa-cis-undecaprenyl diphospho-[N-acetyl-alpha-D-glucosaminyl-(1->4)]-N-acetyl-alpha-D-muramoyl-L-alanyl-D-glutamyl-meso-2,6-diaminopimeloyl-D-alanyl-D-alanine + UDP + H(+) [RHEA:31227]
Other members. Genes: SPISAL_04200 (R4V4Q8), SPISAL_04280 (R4V7G2), ftsI (SPISAL_06860, R4VGX9), SPISAL_07160 (R4VH53), murJ (SPISAL_06715, R4VLV2), mrdA (SPISAL_07140, R4VM32), SPISAL_04270 (R4VMZ8)
